Glycine, serine and threonine metabolism - Dyella terrae
KEGG pathway dta00260
Organism: Dyella terrae (Prokaryotes > Bacteria > other Gammaproteobacteria > Dyella)
Projected from a reference pathway through KEGG orthologs, so not all of it need apply to this organism.
Class: Metabolism > Amino acid metabolism

[Threonine biosynthesis, aspartate => homoserine => threonine (module M00018, complete in this genome)]
1. L-Aspartate => 4-Phospho-L-aspartate. ATP + L-Aspartate <=> ADP + 4-Phospho-L-aspartate (R00480, EC 2.7.2.4). Catalysed by bifunctional diaminopimelate decarboxylase / aspartate kinase: DYST_04092.
2. 4-Phospho-L-aspartate => L-Aspartate 4-semialdehyde. L-Aspartate 4-semialdehyde + Orthophosphate + NADP+ <=> 4-Phospho-L-aspartate + NADPH + H+ (R02291, EC 1.2.1.11). Catalysed by aspartate-semialdehyde dehydrogenase: DYST_01213.
3. L-Aspartate 4-semialdehyde <=> L-Homoserine. L-Homoserine + NAD+ <=> L-Aspartate 4-semialdehyde + NADH + H+ (R01773, EC 1.1.1.3). Catalysed by homoserine dehydrogenase: DYST_02073, DYST_02873. Alternatively: L-Homoserine + NADP+ <=> L-Aspartate 4-semialdehyde + NADPH + H+ (R01775, EC 1.1.1.3). Catalysed by homoserine dehydrogenase: DYST_02073, DYST_02873.
4. L-Homoserine => O-Phospho-L-homoserine. ATP + L-Homoserine <=> ADP + O-Phospho-L-homoserine (R01771, EC 2.7.1.39). Catalysed by homoserine kinase: DYST_02874.
5. O-Phospho-L-homoserine => L-Threonine. O-Phospho-L-homoserine + H2O <=> L-Threonine + Orthophosphate (R01466, EC 4.2.3.1). Catalysed by threonine synthase: DYST_02875.

[Glycine cleavage system (module M00621, complete in this genome)]
1. Glycine + Lipoylprotein <=> [Protein]-S8-aminomethyldihydrolipoyllysine + CO2 (R03425, EC 1.4.4.2). Catalysed by glycine cleavage system P protein (glycine dehydrogenase): DYST_01290.
2. [Protein]-S8-aminomethyldihydrolipoyllysine + Tetrahydrofolate <=> Dihydrolipoylprotein + 5,10-Methylenetetrahydrofolate + Ammonia (R04125, EC 2.1.2.10). Catalysed by glycine cleavage system T protein (aminomethyltransferase): DYST_02108.
3. Dihydrolipoylprotein => Lipoylprotein. Dihydrolipoylprotein + NAD+ <=> Lipoylprotein + NADH + H+ (R03815, EC 1.8.1.4). Catalysed by dihydrolipoyl dehydrogenase: DYST_03635, DYST_00022.
4. From the substrate of step 2: Glycine + Tetrahydrofolate => Ammonia + 5,10-Methylenetetrahydrofolate. Glycine + Tetrahydrofolate + NAD+ <=> 5,10-Methylenetetrahydrofolate + Ammonia + CO2 + NADH + H+ (R01221, EC 1.4.1.27). Catalysed by glycine cleavage system P protein (glycine dehydrogenase): DYST_01290; dihydrolipoyl dehydrogenase: DYST_03635, DYST_00022; glycine cleavage system T protein (aminomethyltransferase): DYST_02108; glycine cleavage system H protein: DYST_02107.

[Cysteine biosynthesis, homocysteine + serine => cysteine (module M00338, complete in this genome)]
1. L-Serine + L-Homocysteine => L-Cystathionine. L-Serine + L-Homocysteine <=> L-Cystathionine + H2O (R01290, EC 4.2.1.22). Catalysed by cystathionine beta-synthase: DYST_02144.
2. L-Cystathionine <=> L-Cysteine. L-Cystathionine + H2O <=> L-Cysteine + Ammonia + 2-Oxobutanoate (R01001, EC 4.4.1.1). Catalysed by cystathionine gamma-lyase: DYST_02137.

[Serine biosynthesis, glycerate-3P => serine (module M00020, partly present)]
1. 3-Phospho-D-glycerate <=> 3-Phosphonooxypyruvate. 3-Phospho-D-glycerate + NAD+ <=> 3-Phosphonooxypyruvate + NADH + H+ (R01513, EC 1.1.1.95). Catalysed by D-3-phosphoglycerate dehydrogenase / 2-oxoglutarate reductase: DYST_01923.
2. 3-Phosphonooxypyruvate <=> O-Phospho-L-serine. O-Phospho-L-serine + 2-Oxoglutarate <=> 3-Phosphonooxypyruvate + L-Glutamate (R04173, EC 2.6.1.52). Catalysed by phosphoserine aminotransferase: DYST_00420.
3. O-Phospho-L-serine => L-Serine. Reaction R00582. No gene is listed for this step.

[Further reactions]
  Glycine <=> L-Serine. 5,10-Methylenetetrahydrofolate + Glycine + H2O <=> Tetrahydrofolate + L-Serine (R00945, EC 2.1.2.1). Catalysed by glycine hydroxymethyltransferase: DYST_04219.
  L-Serine => Pyruvate. L-Serine <=> Pyruvate + Ammonia (R00220, EC 4.3.1.17, 4.3.1.19). Catalysed by L-serine dehydratase: DYST_02069; threonine dehydratase: DYST_02899, DYST_02940.
  L-Threonine <=> Glycine. L-Threonine <=> Glycine + Acetaldehyde (R00751, EC 4.1.2.48). Catalysed by threonine aldolase: DYST_02056.
  Glycine <=> L-2-Amino-3-oxobutanoic acid. Acetyl-CoA + Glycine <=> CoA + L-2-Amino-3-oxobutanoic acid (R00371, EC 2.3.1.29). Catalysed by glycine C-acetyltransferase: DYST_01320.
  Glycine <=> L-Allothreonine. L-Allothreonine <=> Glycine + Acetaldehyde (R06171, EC 4.1.2.48). Catalysed by threonine aldolase: DYST_02056.
  L-Threonine => 2-Oxobutanoate. L-Threonine <=> 2-Oxobutanoate + Ammonia (R00996, EC 4.3.1.19). Catalysed by threonine dehydratase: DYST_02899, DYST_02940.
  L-Threonine => L-2-Amino-3-oxobutanoic acid. L-Threonine + NAD+ <=> L-2-Amino-3-oxobutanoic acid + NADH + H+ (R01465, EC 1.1.1.103). Catalysed by threonine 3-dehydrogenase: DYST_01317.
  L-Serine <=> D-Serine (R00589, EC 5.1.1.10). Catalysed by amino-acid racemase: DYST_01794.
  L-Serine => L-Cysteine. L-Serine + Hydrogen sulfide <=> L-Cysteine + H2O (R00891, EC 4.2.1.22). Catalysed by cystathionine beta-synthase: DYST_02144.
  L-Serine => Phosphatidylserine. CDP-diacylglycerol + L-Serine <=> CMP + Phosphatidylserine (R01800, EC 2.7.8.8). Catalysed by CDP-diacylglycerol---serine O-phosphatidyltransferase: DYST_04266.
  L-Serine => L-Tryptophan. L-Serine + Indoleglycerol phosphate <=> L-Tryptophan + D-Glyceraldehyde 3-phosphate + H2O (R02722, EC 4.2.1.20). Catalysed by tryptophan synthase alpha chain: DYST_01205; tryptophan synthase beta chain: DYST_01206.
  D-Glycerate <=> Hydroxypyruvate. D-Glycerate + NAD+ <=> Hydroxypyruvate + NADH + H+ (R01388, EC 1.1.1.81). Catalysed by glyoxylate/hydroxypyruvate/2-ketogluconate reductase: DYST_01214.
  D-Glycerate <=> Hydroxypyruvate. D-Glycerate + NADP+ <=> Hydroxypyruvate + NADPH + H+ (R01392, EC 1.1.1.79, 1.1.1.81). Catalysed by glyoxylate/hydroxypyruvate/2-ketogluconate reductase: DYST_01214.
  D-Glycerate => 3-Phospho-D-glycerate. ATP + D-Glycerate <=> ADP + 3-Phospho-D-glycerate (R01514, EC 2.7.1.31). Catalysed by D-glycerate 3-kinase: DYST_04277.
  2-Phospho-D-glycerate <=> 3-Phospho-D-glycerate (R01518, EC 5.4.2.11). Catalysed by 2,3-bisphosphoglycerate-dependent phosphoglycerate mutase: DYST_03275.

[Modules complete in this genome]
  Cysteine biosynthesis, homocysteine + serine => cysteine (M00338)
  Threonine biosynthesis, aspartate => homoserine => threonine (M00018)
  Glycine cleavage system (M00621)
